Organism: Candidatus Vallotia cooleyia, genome GCF_020541305.1 (Betaproteobacteria); 11 of 15 orthologous groups of one pathway present.

- AccA, Acetyl-CoA carboxylase alpha subunit (COG0825; EC 6.4.1.2): GJV44_RS02660 (WP_226806220.1, 324 aa)
  hydrogencarbonate + acetyl-CoA + ATP = malonyl-CoA + ADP + phosphate + H(+)
- AccB, Biotin carboxyl carrier protein (COG0511): GJV44_RS02065 (WP_226806827.1, 152 aa)
- AccC, Biotin carboxylase (COG0439; EC 6.3.4.14): GJV44_RS02070 (WP_226806828.1, 456 aa)
  N(6)-biotinyl-L-lysyl-[protein] + hydrogencarbonate + ATP = N(6)-carboxybiotinyl-L-lysyl-[protein] + ADP + phosphate + H(+)
- AccD, Acetyl-CoA carboxylase beta subunit (COG0777; EC 6.4.1.2): GJV44_RS02930 (WP_226806273.1, 283 aa)
  hydrogencarbonate + acetyl-CoA + ATP = malonyl-CoA + ADP + phosphate + H(+)
- FabD, Malonyl CoA-acyl carrier protein transacylase (COG0331; EC 2.3.1.39): GJV44_RS01315 (WP_226806706.1, 310 aa)
  holo-[ACP] + malonyl-CoA = malonyl-[ACP] + CoA
- FabH, 3-oxoacyl-[acyl-carrier-protein] synthase III (COG0332; EC 2.3.1.41;EC 2.3.1.180): GJV44_RS01320 (WP_226806707.1, 327 aa)
  a fatty acyl-[ACP] + malonyl-[ACP] + H(+) = a 3-oxoacyl-[ACP] + holo-[ACP] + CO2; malonyl-[ACP] + acetyl-CoA + H(+) = 3-oxobutanoyl-[ACP] + CO2 + CoA
- FabG, 3-oxoacyl-[acyl-carrier-protein] reductase (COG1028; EC 1.1.1.100): GJV44_RS01310 (WP_226806705.1, 249 aa)
  a (3R)-hydroxyacyl-[ACP] + NADP(+) = a 3-oxoacyl-[ACP] + NADPH + H(+)
- FabA, 3-hydroxymyristoyl/3-hydroxydecanoyl-[acyl carrier protein] dehydratase (COG0764; EC 4.2.1.59): GJV44_RS00520 (WP_226806572.1, 154 aa)
  a (3R)-hydroxyacyl-[ACP] = a (2E)-enoyl-[ACP] + H2O
- FabI, Enoyl-[acyl-carrier-protein] reductase (COG0623; EC 1.3.1.9): GJV44_RS00935 (WP_226806651.1, 270 aa)
  a 2,3-saturated acyl-[ACP] + NAD(+) = a (2E)-enoyl-[ACP] + NADH + H(+)
- FabB, 3-oxoacyl-[acyl-carrier-protein] synthase (COG0304; EC 2.3.1.41): GJV44_RS01300 (WP_226806703.1, 412 aa)
  a fatty acyl-[ACP] + malonyl-[ACP] + H(+) = a 3-oxoacyl-[ACP] + holo-[ACP] + CO2
- AcpP, Acyl carrier protein (COG0236): GJV44_RS01305 (WP_226806704.1, 79 aa)
Not found in this genome: PaaJ (COG0183), FadB (COG1250), CaiD (COG1024), CaiA (COG1960)

Pathway or system: Fatty acids biosynthesis.
